16bestgem Saccharina japonica: ubiquinol-10 biosynthesis (eukaryotic)
Organism: Saccharina japonica
5 reactions and 20 genes.

1. 4-hydroxybenzoate decaprenyltransferase (RXN-9230)
   all-trans-decaprenyl diphosphate + 4-Hydroxybenzoate → 4-hydroxy-3-decaprenylbenzoate + diphosphate  (cytosol)
   Genes: (SJ07218 and SJ18754) or (SJ07219) or (SJ07218)

2. RXN-9279
   NADPH + 4-hydroxy-3-decaprenylbenzoate + dioxygen + H+ → 3,4-dihydroxy-5-all-trans-decaprenylbenzoate + H2O + NADP+  (cytosol)
   Genes: SJ18900

3. 3-decaprenyl-4,5-dihydroxybenzoate methyltransferase (RXN-9282)
   S-adenosyl-L-methionine + 3,4-dihydroxy-5-all-trans-decaprenylbenzoate → H+ + 3-methoxy-4-hydroxy-5-all-trans-decaprenylbenzoate + S-adenosyl-L-homocysteine  (cytosol)
   Genes: (SJ13007) or (SJ00077)

4. RXN-9235
   S-adenosyl-L-methionine + all trans-decaprenyl-2-methoxy-6-1,4-benzoquinol → H+ + 6-methoxy-3-methyl-2-all-trans-decaprenyl-1,4-benzoquinol + S-adenosyl-L-homocysteine  (cytosol)
   Genes: (SJ11297) or (SJ18945) or (SJ18563 and SJ01643 and SJ08213 and SJ08214) or (SJ02842) or (SJ07072) or (SJ02693) or (SJ20751) or (SJ00609) or (SJ11757)

5. 3-demethylubiquinone-10 3-O-methyltransferase (RXN-9237)
   S-adenosyl-L-methionine + 3-demethylubiquinol-10 → H+ + ubiquinol-10 + S-adenosyl-L-homocysteine  (cytosol)
   Genes: (SJ15004) or (SJ13007) or (SJ16864)

Genes: SJ07218, SJ18754, SJ07219, SJ11297, SJ18945, SJ18563, SJ01643, SJ08213, SJ08214, SJ02842, SJ07072, SJ02693, SJ20751, SJ00609, SJ11757, SJ15004, SJ13007, SJ16864, SJ18900, SJ00077